MapMan bin: Enzyme classification > EC_1 oxidoreductases > EC_1.4 oxidoreductase acting on CH-NH2 group of donor
Species: Punica granatum
Database: MapMan bin assignment (PLAZA 5.0)
Identifier: 50.1.4
Parent bin: Enzyme classification > EC_1 oxidoreductases

Genes assigned to this bin (5):
- PGR031G0949
- PGR055G0001
- PGR083G2165
- PGR102G0898
- PGR142G1870
